Organism: Mycolicibacterium fallax. Proteins placed by automatic annotation (unreviewed entries).

Sub-pathway: 2-hydroxy-3-oxobutyl phosphate from D-ribulose 5-phosphate
Step 1 of 1: 3,4-dihydroxy-2-butanone-4-phosphate synthase (EC 4.1.99.12); GTP cyclohydrolase II (EC 3.5.4.25). Genes: ribBA (AWC04_09690, A0A1X1REB2)
  D-ribulose 5-phosphate = (2S)-2-hydroxy-3-oxobutyl phosphate + formate + H(+) [RHEA:18457]
  GTP + 4 H2O = 2,5-diamino-6-hydroxy-4-(5-phosphoribosylamino)-pyrimidine + formate + 2 phosphate + 3 H(+) [RHEA:23704]

Sub-pathway: 5-amino-6-(D-ribitylamino)uracil from GTP
Step 2 of 4: diaminohydroxyphosphoribosylaminopyrimidine deaminase (EC 3.5.4.26); 5-amino-6-(5-phosphoribosylamino)uracil reductase (EC 1.1.1.193). Genes: AWC04_09670 (A0A1X1RE98)
  2,5-diamino-6-hydroxy-4-(5-phosphoribosylamino)-pyrimidine + H2O + H(+) = 5-amino-6-(5-phospho-D-ribosylamino)uracil + NH4(+) [RHEA:21868]
  5-amino-6-(5-phospho-D-ribitylamino)uracil + NADP(+) = 5-amino-6-(5-phospho-D-ribosylamino)uracil + NADPH + H(+) [RHEA:17845]

Sub-pathway: riboflavin from 2-hydroxy-3-oxobutyl phosphate and 5-amino-6-(D-ribitylamino)uracil
Step 1 of 2: 6,7-dimethyl-8-ribityllumazine synthase (EC 2.5.1.78). Genes: ribH (AWC04_09695, A0A1X1REQ4)
  (2S)-2-hydroxy-3-oxobutyl phosphate + 5-amino-6-(D-ribitylamino)uracil = 6,7-dimethyl-8-(1-D-ribityl)lumazine + phosphate + 2 H2O + H(+) [RHEA:26152]

Pathway: riboflavin biosynthesis (cofactor biosynthesis) in Mycolicibacterium fallax.
